Organism: Allomuricauda ruestringensis DSM 13258. Proteins placed by automatic annotation (unreviewed entries).

Member: N-acetylmuramic acid 6-phosphate etherase (EC 4.2.1.126). Genes: murQ (Murru_0234, G2PRA9)
  N-acetyl-D-muramate 6-phosphate + H2O = N-acetyl-D-glucosamine 6-phosphate + (R)-lactate [RHEA:26410]

Pathway: N-acetylmuramate degradation (amino-sugar metabolism) in Allomuricauda ruestringensis DSM 13258.
